Organism: Hordeum vulgare
Source: MapMan bin assignment (PLAZA 5.0)

Outer envelope insertion system (3):
Horvu_MOREX_5H01G458200, Horvu_MOREX_5H01G733800, Horvu_MOREX_7H01G337700

Outer envelope TOC system (8):
Horvu_MOREX_1H01G142200, Horvu_MOREX_5H01G699700, Horvu_MOREX_1H01G338600, Horvu_MOREX_7H01G700300, Horvu_MOREX_5H01G184700, Horvu_MOREX_4H01G331100, Horvu_MOREX_4H01G042200, Horvu_MOREX_4H01G359700

Inner envelope TIC system (17):
Horvu_MOREX_1H01G116900 Horvu_MOREX_2H01G261100 Horvu_MOREX_7H01G540600 Horvu_MOREX_6H01G335900 Horvu_MOREX_Un01G103200 Horvu_MOREX_5H01G430600 Horvu_MOREX_1H01G276300 Horvu_MOREX_1H01G276100 Horvu_MOREX_2H01G459700 Horvu_MOREX_3H01G431700 Horvu_MOREX_1H01G529200 Horvu_MOREX_4H01G003300 Horvu_MOREX_2H01G486800 Horvu_MOREX_4H01G003900 Horvu_MOREX_7H01G197000 Horvu_MOREX_6H01G532100 Horvu_MOREX_3H01G141100

Inner envelope Sec2 post-import insertion system (3):
Horvu_MOREX_5H01G388300, Horvu_MOREX_1H01G393700, Horvu_MOREX_4H01G118100

Thylakoid membrane Sec1 system (3):
Horvu_MOREX_2H01G397300, Horvu_MOREX_3H01G263100, Horvu_MOREX_5H01G274500

Thylakoid membrane Tat system (3):
Horvu_MOREX_5H01G552400, Horvu_MOREX_7H01G469100, Horvu_MOREX_3H01G272200

Thylakoid membrane SRP insertion system (8):
Horvu_MOREX_2H01G304000, Horvu_MOREX_6H01G194800, Horvu_MOREX_4H01G147400, Horvu_MOREX_3H01G081300, Horvu_MOREX_5H01G719200, Horvu_MOREX_4H01G483400, Horvu_MOREX_4H01G147500, Horvu_MOREX_3H01G672500

MapMan bin: Protein translocation > chloroplast
Identifier: 23.1
Parent bin: Protein translocation
Child terms with annotated genes: Protein translocation > chloroplast > outer envelope insertion system (3); Protein translocation > chloroplast > outer envelope TOC translocation system (8); Protein translocation > chloroplast > inner envelope TIC translocation system (17); Protein translocation > chloroplast > inner envelope Sec2 post-import insertion system (3); Protein translocation > chloroplast > thylakoid membrane Sec1 translocation system (3); Protein translocation > chloroplast > thylakoid membrane Tat translocation system (3); Protein translocation > chloroplast > thylakoid membrane SRP insertion system (8)
